Tetrahydrofolate interconversion in Arcanobacterium phocae

Class: One-carbon metabolism. Proteins placed by automatic annotation (unreviewed entries).

Member: glycine hydroxymethyltransferase (EC 2.1.2.1). Genes: glyA (SAMN04489737_0962, A0A1H2LF71)
  (6R)-5,10-methylene-5,6,7,8-tetrahydrofolate + glycine + H2O = (6S)-5,6,7,8-tetrahydrofolate + L-serine [RHEA:15481]
Member: formate--tetrahydrofolate ligase (EC 6.3.4.3). Genes: fhs (SAMN04489737_1463, A0A1H2LL12)
  (6S)-5,6,7,8-tetrahydrofolate + formate + ATP = (6R)-10-formyltetrahydrofolate + ADP + phosphate [RHEA:20221]
Member: methenyltetrahydrofolate cyclohydrolase (EC 3.5.4.9); methylenetetrahydrofolate dehydrogenase (NADP(+)) (EC 1.5.1.5). Genes: folD (SAMN04489737_0963, A0A1H2LF70)
  (6R)-5,10-methenyltetrahydrofolate + H2O = (6R)-10-formyltetrahydrofolate + H(+) [RHEA:23700]
  (6R)-5,10-methylene-5,6,7,8-tetrahydrofolate + NADP(+) = (6R)-5,10-methenyltetrahydrofolate + NADPH [RHEA:22812]
